Terpenoid backbone biosynthesis - Dactylosporangium fulvum
KEGG pathway dfu00900
Organism: Dactylosporangium fulvum (Prokaryotes > Bacteria > Actinomycetota > Dactylosporangium)
Genes are placed on KEGG's reference pathway by orthology. The organism may not use every step.
Class: Metabolism > Metabolism of terpenoids and polyketides

Terpenoids, also known as isoprenoids, are a large class of natural products consisting of isoprene (C5) units. There are two biosynthetic pathways, the mevalonate pathway and the non-mevalonate pathway or the MEP/DOXP pathway, for the terpenoid building blocks: isopentenyl diphosphate (IPP) and dimethylallyl diphosphate (DMAPP). The action of prenyltransferases then generates higher-order building blocks: geranyl diphosphate (GPP), farsenyl diphosphate (FPP), and geranylgeranyl diphosphate (GGPP), which are the precursors of monoterpenoids (C10), sesquiterpenoids (C15), and diterpenoids (C20), respectively. Condensation of these building blocks gives rise to the precursors of sterols (C30) and carotenoids (C40). The MEP/DOXP pathway is absent in higher animals and fungi, but in green plants the MEP/DOXP and mevalonate pathways co-exist in separate cellular compartments. The MEP/DOXP pathway, operating in the plastids, is responsible for the formation of essential oil monoterpenes and linalyl acetate, some sesquiterpenes, diterpenes, and carotenoids and phytol. The mevalonate pathway, operating in the cytosol, gives rise to triterpenes, sterols, and most sesquiterpenes.

[C5 isoprenoid biosynthesis, non-mevalonate pathway (module M00096, complete in this genome)]
(1) D-Glyceraldehyde 3-phosphate + Pyruvate <=> 1-Deoxy-D-xylulose 5-phosphate. Pyruvate + D-Glyceraldehyde 3-phosphate <=> 1-Deoxy-D-xylulose 5-phosphate + CO2 (R05636, EC 2.2.1.7). Catalysed by 1-deoxy-D-xylulose-5-phosphate synthase: Dfulv_33535, dxs (Dfulv_08725).
(2) 1-Deoxy-D-xylulose 5-phosphate => 2-C-Methyl-D-erythritol 4-phosphate. 2-C-Methyl-D-erythritol 4-phosphate + NADP+ <=> 1-Deoxy-D-xylulose 5-phosphate + NADPH + H+ (R05688, EC 1.1.1.267). Catalysed by 1-deoxy-D-xylulose-5-phosphate reductoisomerase: dxr (Dfulv_07930).
(3) 2-C-Methyl-D-erythritol 4-phosphate => 4-(Cytidine 5'-diphospho)-2-C-methyl-D-erythritol. 2-C-Methyl-D-erythritol 4-phosphate + CTP <=> 4-(Cytidine 5'-diphospho)-2-C-methyl-D-erythritol + Diphosphate (R05633, EC 2.7.7.60). Catalysed by 2-C-methyl-D-erythritol 4-phosphate cytidylyltransferase: ispD (Dfulv_01415).
(4) 4-(Cytidine 5'-diphospho)-2-C-methyl-D-erythritol => 2-Phospho-4-(cytidine 5'-diphospho)-2-C-methyl-D-erythritol. 4-(Cytidine 5'-diphospho)-2-C-methyl-D-erythritol + ATP <=> 2-Phospho-4-(cytidine 5'-diphospho)-2-C-methyl-D-erythritol + ADP (R05634, EC 2.7.1.148). Catalysed by 4-diphosphocytidyl-2-C-methyl-D-erythritol kinase: Dfulv_04905.
(5) 2-Phospho-4-(cytidine 5'-diphospho)-2-C-methyl-D-erythritol => 2-C-Methyl-D-erythritol 2,4-cyclodiphosphate. 2-Phospho-4-(cytidine 5'-diphospho)-2-C-methyl-D-erythritol <=> 2-C-Methyl-D-erythritol 2,4-cyclodiphosphate + CMP (R05637, EC 4.6.1.12). Catalysed by 2-C-methyl-D-erythritol 2,4-cyclodiphosphate synthase: ispF (Dfulv_01445).
(6) 2-C-Methyl-D-erythritol 2,4-cyclodiphosphate => 1-Hydroxy-2-methyl-2-butenyl 4-diphosphate. 2-C-Methyl-D-erythritol 2,4-cyclodiphosphate + 2 Reduced ferredoxin <=> 1-Hydroxy-2-methyl-2-butenyl 4-diphosphate + H2O + 2 Oxidized ferredoxin (R08689, EC 1.17.7.1). Catalysed by (E)-4-hydroxy-3-methylbut-2-enyl-diphosphate synthase: ispG (Dfulv_33540), ispG (Dfulv_07940). Alternatively: 1-Hydroxy-2-methyl-2-butenyl 4-diphosphate + H2O + Oxidized flavodoxin <=> 2-C-Methyl-D-erythritol 2,4-cyclodiphosphate + Reduced flavodoxin (R10859, EC 1.17.7.3). Catalysed by (E)-4-hydroxy-3-methylbut-2-enyl-diphosphate synthase: ispG.
(7) 1-Hydroxy-2-methyl-2-butenyl 4-diphosphate => Isopentenyl diphosphate. 1-Hydroxy-2-methyl-2-butenyl 4-diphosphate + 2 Reduced ferredoxin + 2 H+ <=> Isopentenyl diphosphate + 2 Oxidized ferredoxin + H2O (R05884, EC 1.17.7.4). Catalysed by 4-hydroxy-3-methylbut-2-en-1-yl diphosphate reductase: ispH (Dfulv_33530), Dfulv_05435, Dfulv_13505.
(8) Isopentenyl diphosphate <=> Dimethylallyl diphosphate (R01123, EC 5.3.3.2). Catalysed by isopentenyl-diphosphate Delta-isomerase: idi (Dfulv_47505).

[C10-C20 isoprenoid biosynthesis, bacteria (module M00364, complete in this genome)]
(1) Dimethylallyl diphosphate + Isopentenyl diphosphate => Geranyl diphosphate. Dimethylallyl diphosphate + Isopentenyl diphosphate <=> Diphosphate + Geranyl diphosphate (R01658, EC 2.5.1.1). Catalysed by geranylgeranyl diphosphate synthase, type I: Dfulv_33555, Dfulv_39210, Dfulv_40790, Dfulv_13515.
(2) Geranyl diphosphate + Isopentenyl diphosphate => trans,trans-Farnesyl diphosphate. Geranyl diphosphate + Isopentenyl diphosphate <=> Diphosphate + trans,trans-Farnesyl diphosphate (R02003, EC 2.5.1.10). Catalysed by geranylgeranyl diphosphate synthase, type I: Dfulv_33555, Dfulv_39210, Dfulv_40790, Dfulv_13515.
(3) trans,trans-Farnesyl diphosphate + Isopentenyl diphosphate => Geranylgeranyl diphosphate. trans,trans-Farnesyl diphosphate + Isopentenyl diphosphate <=> Diphosphate + Geranylgeranyl diphosphate (R02061, EC 2.5.1.29). Catalysed by geranylgeranyl diphosphate synthase, type I: Dfulv_33555, Dfulv_39210, Dfulv_40790, Dfulv_13515.

[Further reactions]
  Acetyl-CoA <=> Acetoacetyl-CoA. 2 Acetyl-CoA <=> CoA + Acetoacetyl-CoA (R00238, EC 2.3.1.16, 2.3.1.9). Catalysed by acetyl-CoA C-acetyltransferase: Dfulv_31990, Dfulv_43630, Dfulv_46765, Dfulv_07040, Dfulv_15775, Dfulv_15815, Dfulv_15980, Dfulv_25060, Dfulv_25880, Dfulv_25895.
  trans-Anhydromevalonate 5-phosphate => Isopentenyl phosphate. trans-Anhydromevalonate 5-phosphate <=> Isopentenyl phosphate + CO2 (R12895, EC 4.1.1.126). Catalysed by flavin prenyltransferase: Dfulv_00765.
  Geranyl diphosphate + Isopentenyl diphosphate => 2-cis,6-trans-Farnesyl diphosphate. Geranyl diphosphate + Isopentenyl diphosphate <=> 2-cis,6-trans-Farnesyl diphosphate + Diphosphate (R08528, EC 2.5.1.68). Catalysed by short-chain Z-isoprenyl diphosphate synthase: Dfulv_05335.
  2-cis,6-trans-Farnesyl diphosphate => trans,polycis-Polyprenyl diphosphate. 2-cis,6-trans-Farnesyl diphosphate + n Isopentenyl diphosphate <=> n Diphosphate + trans,polycis-Polyprenyl diphosphate (R09731, EC 2.5.1.88). Catalysed by trans,polycis-polyprenyl diphosphate synthase: Dfulv_40965.
  1-Hydroxy-2-methyl-2-butenyl 4-diphosphate => Dimethylallyl diphosphate. Dimethylallyl diphosphate + 2 Oxidized ferredoxin + H2O <=> 1-Hydroxy-2-methyl-2-butenyl 4-diphosphate + 2 Reduced ferredoxin + 2 H+ (R08210, EC 1.17.7.4). Catalysed by 4-hydroxy-3-methylbut-2-en-1-yl diphosphate reductase: ispH, Dfulv_05435, Dfulv_13505.

[Compounds on the reference map, across all species]
Pyruvate; Acetyl-CoA; D-Glyceraldehyde 3-phosphate; Isopentenyl diphosphate; Dimethylallyl diphosphate; Acetoacetyl-CoA; Geranyl diphosphate; Geranylgeranyl diphosphate; (S)-3-Hydroxy-3-methylglutaryl-CoA; (R)-Mevalonate; trans,trans-Farnesyl diphosphate; (R)-5-Phosphomevalonate; (2E,6E)-Farnesol; (R)-5-Diphosphomevalonate; all-trans-Hexaprenyl diphosphate; cis-1,4-Polyisoprene; 2-trans,6-trans-Farnesal; all-trans-Nonaprenyl diphosphate; all-trans-Octaprenyl diphosphate; all-trans-Heptaprenyl diphosphate; Protein C-terminal S-farnesyl-L-cysteine; di-trans,poly-cis-Undecaprenyl diphosphate; Protein C-terminal S-farnesyl-L-cysteine methyl ester; Phytyl diphosphate; ditrans,polycis-Polyprenyl diphosphate; Polyprenol; 2-C-Methyl-D-erythritol 4-phosphate; 4-(Cytidine 5'-diphospho)-2-C-methyl-D-erythritol; 2-Phospho-4-(cytidine 5'-diphospho)-2-C-methyl-D-erythritol; 1-Deoxy-D-xylulose 5-phosphate; 2-C-Methyl-D-erythritol 2,4-cyclodiphosphate; 1-Hydroxy-2-methyl-2-butenyl 4-diphosphate; Isoprene; 2-cis,6-trans-Farnesyl diphosphate; all-trans-Decaprenyl diphosphate; trans,octacis-Decaprenyl diphosphate; Farnesylcysteine; 2-cis,6-cis-Farnesyl diphosphate; tritrans,heptacis-Undecaprenyl diphosphate; trans,polycis-Polyprenyl diphosphate; S-Farnesyl protein; trans,trans-Farnesyl phosphate; Isopentenyl phosphate; (R)-Mevalonate 3-phosphate; (R)-Mevalonate 3,5-bisphosphate; trans-Anhydromevalonate 5-phosphate

[Modules complete in this genome]
  C10-C20 isoprenoid biosynthesis, bacteria (M00364)
  C10-C20 isoprenoid biosynthesis, archaea (M00365)
  C5 isoprenoid biosynthesis, non-mevalonate pathway (M00096)

[Related pathways]
  Glycolysis / Gluconeogenesis; Ubiquinone and other terpenoid-quinone biosynthesis; Cysteine and methionine metabolism; Carotenoid biosynthesis; Sesquiterpenoid and triterpenoid biosynthesis
